EMBL GEMs Paenibacillus borealis DSM 13188: Methylglyoxal Metabolism
Organism: Paenibacillus borealis DSM 13188
5 reactions and 13 genes.
The model file names no subsystems; reactions are grouped by the subsystem or pathway that their identifiers have in BiGG, VMH, KEGG or MetaCyc, so a group may be only a fragment of its pathway.

1. Methylglyoxal synthase, EC 4.2.3.3
   Dihydroxyacetone phosphate → Methylglyoxal + Phosphate  (cytosol)
   Genes: WP_042133438.1 or WP_042215477.1 (can also be spontaneous)

2. Aldose reductase (methylglyoxal), EC 1.1.1.-
   H+ + Methylglyoxal + NADPH → Acetol + NADP+  (cytosol)
   Genes: WP_042210598.1 or WP_042210876.1 or WP_042211344.1 or WP_042211489.1 or WP_099052515.1

3. D-Lactaldehyde:NAD+ 1-oxidoreductase, EC 1.1.1.79
   H+ + Methylglyoxal + NADH → D-Lactaldehyde + NAD+  (cytosol)
   Genes: WP_042210813.1

4. Lactoylglutathione lyase, EC 4.4.1.5
   Reduced glutathione + Methylglyoxal → (R)-S-Lactoylglutathione  (cytosol)
   Genes: WP_042211114.1 or WP_042211777.1 or WP_042215077.1

5. Hydroxyacylglutathione hydrolase, EC 3.1.2.6
   H2O + (R)-S-Lactoylglutathione → Reduced glutathione + H+ + D-Lactate  (cytosol)
   Genes: WP_042214191.1 or WP_042220091.1

Genes: WP_042210598.1, WP_042210876.1, WP_042211344.1, WP_042211489.1, WP_099052515.1, WP_042214191.1, WP_042220091.1, WP_042210813.1, WP_042211114.1, WP_042211777.1, WP_042215077.1, WP_042133438.1, WP_042215477.1